L-serine biosynthesis in Tetrapyrgos nigripes

Class: Amino-acid biosynthesis. Proteins placed by automatic annotation (unreviewed entries).

Sub-pathway: L-serine from 3-phospho-D-glycerate
Step 2 of 3: phosphoserine transaminase (EC 2.6.1.52). Genes: D9758_003259 (A0A8H5GIT5)
  O-phospho-L-serine + 2-oxoglutarate = 3-phosphooxypyruvate + L-glutamate [RHEA:14329]
  4-(phosphooxy)-L-threonine + 2-oxoglutarate = (R)-3-hydroxy-2-oxo-4-phosphooxybutanoate + L-glutamate [RHEA:16573]
